CDP-diacylglycerol degradation in Mycolicibacterium alvei

Class: Phospholipid metabolism. Proteins placed by automatic annotation (unreviewed entries).

Sub-pathway: phosphatidate from CDP-diacylglycerol
Step 1 of 1: CDP-diacylglycerol diphosphatase (EC 3.6.1.26). Genes: MALV_47560 (A0A6N4V1X6)
  a CDP-1,2-diacyl-sn-glycerol + H2O = a 1,2-diacyl-sn-glycero-3-phosphate + CMP + 2 H(+) [RHEA:15221]
